One subsystem of EMBL GEMs Streptomyces wuyuanensis CGMCC 4 7042, a genome-scale metabolic model of Streptomyces wuyuanensis CGMCC 4 7042: 6 reactions and 7 genes.
The model file names no subsystems; reactions are grouped by the subsystem or pathway that their identifiers have in BiGG, VMH, KEGG or MetaCyc, so a group may be only a fragment of its pathway.

- Acetyl-CoA + Decanoyl CoA <-> 3-Oxododecanoyl-CoA + Coenzyme A in the cytosol. Acetyl CoA C acyltransferase  decanoyl CoA (EC 2.3.1.16), encoded by BLT82_RS17570.
- Acetyl-CoA + Dodecanoyl CoA n C120CoA <-> 3-Oxotetradecanoyl-CoA + Coenzyme A in the cytosol. Acetyl CoA C acyltransferase  dodecanoyl CoA, encoded by BLT82_RS17570.
- O2 + 2 2-Methylbutanoyl-CoA -> 2 H2O + 2 Trans-2-Methylbut-2-enoyl-CoA in the cytosol. Acyl CoA dehydrogenase  2 methylbutnoyl CoA (EC 1.3.99.2), encoded by BLT82_RS13040 or WP_093655166.1.
- Nicotinamide adenine dinucleotide + Decanoyl CoA <-> Trans-Dec-2-enoyl-CoA + H+ + Nicotinamide adenine dinucleotide - reduced in the cytosol. Acyl CoA dehydrogenase  decanoyl CoA (EC 1.1.1, 1.3.99.3), encoded by BLT82_RS17350 or BLT82_RS23780.
- Nicotinamide adenine dinucleotide + Dodecanoyl CoA n C120CoA <-> H+ + Nicotinamide adenine dinucleotide - reduced + Trans Dodec 2 enoyl CoA in the cytosol. Acyl CoA dehydrogenase  dodecanoyl CoA, encoded by BLT82_RS17350 or BLT82_RS23780.
- Acetyl-CoA + 17 H+ + 6 Malonyl-CoA + 12 Nicotinamide adenine dinucleotide phosphate - reduced -> 6 CO2 + 7 Coenzyme A + 5 H2O + 12 Nicotinamide adenine dinucleotide phosphate + Tetradecanoate (n-C14:0) in the cytosol. B-ketoacyl synthetase (n-C14:0) (EC 2.3.1.41), encoded by fabF and BLT82_RS01725.

Genes: BLT82_RS17570, BLT82_RS13040, WP_093655166.1, BLT82_RS17350, BLT82_RS23780, fabF, BLT82_RS01725

Subsystem: Lipids